A KEGG organism pathway
Organism: Desulfofustis limnaeus (Prokaryotes > Bacteria > Thermodesulfobacteriota > Desulfofustis)
Genes are placed on KEGG's reference pathway by orthology. The organism may not use every step.

## Reactions
* Trinitrotoluene => 4-Hydroxylamino-2,6-dinitrotoluene. Trinitrotoluene + 2 NADPH + 2 H+ <=> 4-Hydroxylamino-2,6-dinitrotoluene + 2 NADP+ + H2O (R08014, EC 1.-.-.-). Catalysed by N-ethylmaleimide reductase: DPPLL_25700.
* 2,4-Diamino-6-nitrotoluene <=> 2,4-Diamino-6-hydroxylaminotoluene (R08034, EC 1.12.99.6, 1.2.7.4). Catalysed by anaerobic carbon-monoxide dehydrogenase catalytic subunit: cooS_1 (DPPLL_25950), cooS_2 (DPPLL_26600); hydrogenase large subunit: hybL (DPPLL_37410); hydrogenase small subunit: hybS (DPPLL_37420); uptake hydrogenase small subunit: hybA (DPPLL_06020); uptake hydrogenase large subunit: DPPLL_06030.
* 2,4-Diamino-6-hydroxylaminotoluene <=> 2,4,6-Triaminotoluene (R08035, EC 1.8.1.22). Catalysed by dissimilatory sulfite reductase alpha subunit: DPPLL_01100; dissimilatory sulfite reductase beta subunit: DPPLL_01110.
* Trinitrotoluene => 4-Hydroxylamino-2,6-dinitrotoluene. Trinitrotoluene + 2 NADH + 2 H+ <=> 4-Hydroxylamino-2,6-dinitrotoluene + 2 NAD+ + H2O (R08017, EC 1.-.-.-). Catalysed by N-ethylmaleimide reductase: DPPLL_25700.
* Trinitrotoluene => 2-Hydroxylamino-4,6-dinitrotoluene. Trinitrotoluene + 2 NADH + 2 H+ <=> 2-Hydroxylamino-4,6-dinitrotoluene + 2 NAD+ + H2O (R08042, EC 1.-.-.-). Catalysed by N-ethylmaleimide reductase: DPPLL_25700.

The pathway described above: Nitrotoluene degradation - Desulfofustis limnaeus
KEGG pathway dlm00633
Class: Metabolism > Xenobiotics biodegradation and metabolism
